One carbon pool by folate - Halomonas qaidamensis
KEGG pathway hqd00670
Organism: Halomonas qaidamensis (Prokaryotes > Bacteria > other Gammaproteobacteria > Halomonas)
Derived from the reference map by orthology, which does not show that the pathway is active here.
Class: Metabolism > Metabolism of cofactors and vitamins

Betaine biosynthesis, choline => betaine (module M00555, complete in this genome)
Step 1: Choline => Betaine aldehyde. Choline + Acceptor <=> Betaine aldehyde + Reduced acceptor (R01025, EC 1.1.99.1). Catalysed by choline dehydrogenase: betA (K1Y77_09315).
Step 2: Betaine aldehyde => Betaine. Betaine aldehyde + NAD+ + H2O <=> Betaine + NADH + 2 H+ (R02565, EC 1.2.1.8). Catalysed by betaine-aldehyde dehydrogenase: betB (K1Y77_09310), K1Y77_15730. Alternatively: Betaine aldehyde + NADP+ + H2O <=> Betaine + NADPH + 2 H+ (R02566, EC 1.2.1.8). Catalysed by betaine-aldehyde dehydrogenase: betB, K1Y77_15730.

C1-unit interconversion, prokaryotes (module M00140, partly present)
Step 1: Tetrahydrofolate <=> 5,10-Methylenetetrahydrofolate. 5,10-Methylenetetrahydrofolate + Glycine + H2O <=> Tetrahydrofolate + L-Serine (R00945, EC 2.1.2.1). Catalysed by glycine hydroxymethyltransferase: K1Y77_11590.
Step 2: 5,10-Methylenetetrahydrofolate <=> 5,10-Methenyltetrahydrofolate. 5,10-Methylenetetrahydrofolate + NADP+ <=> 5,10-Methenyltetrahydrofolate + NADPH (R01220, EC 1.5.1.5). Catalysed by methylenetetrahydrofolate dehydrogenase (NADP+) / methenyltetrahydrofolate cyclohydrolase: folD (K1Y77_08680).
Step 3: 5,10-Methenyltetrahydrofolate <=> 10-Formyltetrahydrofolate. 5,10-Methenyltetrahydrofolate + H2O <=> 10-Formyltetrahydrofolate + H+ (R01655, EC 3.5.4.9). Catalysed by methylenetetrahydrofolate dehydrogenase (NADP+) / methenyltetrahydrofolate cyclohydrolase: folD.
Step 4: 10-Formyltetrahydrofolate <=> Tetrahydrofolate. Reaction R00943. No gene is listed for this step.

Further reactions
- L-Methionine => S-Adenosyl-L-methionine. Orthophosphate + Diphosphate + S-Adenosyl-L-methionine <=> ATP + L-Methionine + H2O (R00177, EC 2.5.1.6). Catalysed by S-adenosylmethionine synthetase: metK (K1Y77_00270).
- 5-Methyltetrahydrofolate <=> Tetrahydrofolate. 5-Methyltetrahydrofolate + L-Homocysteine <=> Tetrahydrofolate + L-Methionine (R00946, EC 2.1.1.13). Catalysed by 5-methyltetrahydrofolate--homocysteine methyltransferase: metH (K1Y77_08390).
- Tetrahydrofolate <=> 5,10-Methylenetetrahydrofolate. [Protein]-S8-aminomethyldihydrolipoyllysine + Tetrahydrofolate <=> Dihydrolipoylprotein + 5,10-Methylenetetrahydrofolate + Ammonia (R04125, EC 2.1.2.10). Catalysed by glycine cleavage system T protein (aminomethyltransferase): gcvT (K1Y77_08755).
- 5,10-Methylenetetrahydrofolate <=> Dihydrofolate. dUMP + 5,10-Methylenetetrahydrofolate <=> Dihydrofolate + dTMP (R02101, EC 2.1.1.45). Catalysed by thymidylate synthase: K1Y77_11335.
- Dihydrofolate <=> Tetrahydrofolate. Tetrahydrofolate + NAD+ <=> Dihydrofolate + NADH + H+ (R00936, EC 1.5.1.3). Catalysed by dihydrofolate reductase: K1Y77_11330.
- Dihydrofolate <=> Tetrahydrofolate. Tetrahydrofolate + NADP+ <=> Dihydrofolate + NADPH + H+ (R00939, EC 1.5.1.3). Catalysed by dihydrofolate reductase: K1Y77_11330.
- 5,10-Methylenetetrahydrofolate => 5-Methyltetrahydrofolate. 5-Methyltetrahydrofolate + NAD+ <=> 5,10-Methylenetetrahydrofolate + NADH + H+ (R07168, EC 1.5.1.54). Catalysed by methylenetetrahydrofolate reductase (NADH): metF (K1Y77_00285).
- 5,10-Methenyltetrahydrofolate => Folinic acid. Folinic acid <=> 5,10-Methenyltetrahydrofolate + H2O (R02300, EC 2.1.2.10). Catalysed by glycine cleavage system T protein (aminomethyltransferase): gcvT.
- Folinic acid => 5,10-Methenyltetrahydrofolate. ATP + Folinic acid + H+ <=> ADP + Orthophosphate + 5,10-Methenyltetrahydrofolate (R02301, EC 6.3.3.2). Catalysed by 5-formyltetrahydrofolate cyclo-ligase: K1Y77_00100.
- 5,10-Methenyltetrahydrofolate => Tetrahydrofolate. 5'-Phosphoribosylglycinamide + 5,10-Methenyltetrahydrofolate + H2O <=> 5'-Phosphoribosyl-N-formylglycinamide + Tetrahydrofolate (R04326, EC 2.1.2.2). Catalysed by phosphoribosylglycinamide formyltransferase 1: purN (K1Y77_07325).
- 10-Formyltetrahydrofolate => Tetrahydrofolate. 10-Formyltetrahydrofolate + H2O <=> Formate + Tetrahydrofolate (R00944, EC 3.5.1.10). Catalysed by formyltetrahydrofolate deformylase: purU (K1Y77_07445).
- 10-Formyltetrahydrofolate <=> Tetrahydrofolate. 10-Formyltetrahydrofolate + 5'-Phosphoribosylglycinamide <=> Tetrahydrofolate + 5'-Phosphoribosyl-N-formylglycinamide (R04325, EC 2.1.2.2). Catalysed by phosphoribosylglycinamide formyltransferase 1: purN.
- 10-Formyltetrahydrofolate <=> Tetrahydrofolate. 10-Formyltetrahydrofolate + 1-(5'-Phosphoribosyl)-5-amino-4-imidazolecarboxamide <=> Tetrahydrofolate + 1-(5'-Phosphoribosyl)-5-formamido-4-imidazolecarboxamide (R04560, EC 2.1.2.3). Catalysed by phosphoribosylaminoimidazolecarboxamide formyltransferase / IMP cyclohydrolase: purH (K1Y77_09145).
- Folate => Tetrahydrofolate. Tetrahydrofolate + 2 NAD+ <=> Folate + 2 NADH + 2 H+ (R00937, EC 1.5.1.3). Catalysed by dihydrofolate reductase: K1Y77_11330.
- Folate => Tetrahydrofolate. Tetrahydrofolate + 2 NADP+ <=> Folate + 2 NADPH + 2 H+ (R00940, EC 1.5.1.3). Catalysed by dihydrofolate reductase: K1Y77_11330.
- Folate <=> Dihydrofolate. Dihydrofolate + NAD+ <=> Folate + NADH + H+ (R02235, EC 1.5.1.3). Catalysed by dihydrofolate reductase: K1Y77_11330.
- Folate <=> Dihydrofolate. Dihydrofolate + NADP+ <=> Folate + NADPH + H+ (R02236, EC 1.5.1.3). Catalysed by dihydrofolate reductase: K1Y77_11330.

Other genes on the map
- gcvP (K1Y77_08770): aminomethyl-transferring glycine dehydrogenase [K00281; EC 1.4.4.2]
- lpdA (K1Y77_04825): dihydrolipoyl dehydrogenase [K00382; EC 1.8.1.4]
- K1Y77_15060: dihydrolipoyl dehydrogenase [K00382; EC 1.8.1.4]
- gcvH (K1Y77_08765): glycine cleavage system protein GcvH [K02437]

Modules complete in this genome
- Betaine biosynthesis, choline => betaine (M00555)
- Glycine cleavage system (M00621)
